# Vesicle trafficking > ER export trafficking > Coat protein II (COPII) coatomer machinery > coat protein recruiting > small GTPase (Sar1)

Organism: Davidia involucrata
Source: MapMan bin assignment (PLAZA 5.0)

Genes assigned to this bin (5):
- Dinv10086
- Dinv30874
- Dinv44308
- Dinv24426
- Dinv33110

Identifier: 22.1.1.2.1
Parent bin: Vesicle trafficking > ER export trafficking > Coat protein II (COPII) coatomer machinery > coat protein recruiting
